Streptococcus equinus NCTC10389
===============================

Carbohydrate-active enzymes of this genome, by CAZy family (locus or protein name [GenBank protein]).
Taxonomy ID: 1335
Lineage: cellular organisms; Bacteria; Bacillati; Bacillota; Bacilli; Lactobacillales; Streptococcaceae; Streptococcus
Glycoside Hydrolases (GH) in 34 proteins; GlycosylTransferases (GT) in 31 proteins; Polysaccharide Lyases (PL) in 1 proteins; Carbohydrate Esterases (CE) in 2 proteins; Carbohydrate-Binding Modules (CBM) in 10 proteins

GH1
  NCTC10389_00871 (Bgla3) [VEE22526.1]
  NCTC10389_00886 (Bgla4) [VEE22556.1]
  NCTC10389_00091 (GmuD) [VEE21057.1]
  NCTC10389_00274 (Bgla1_1) (fragment) [VEE21393.1]
  NCTC10389_00737 (BglC) [VEE22270.1]
  NCTC10389_00275 (Bgla1_2) (fragment) [VEE21395.1]
  NCTC10389_00721 (Bgla2) [VEE22238.1]
GH5
  NCTC10389_00100 (Gmug_1) (fragment) [VEE21075.1]
GH13
  NCTC10389_00114 (Dexb.1) [VEE21103.1]
  NCTC10389_01141 (fragment) [VEE23053.1]
  NCTC10389_01300 (Amye_3) (fragment) [VEE23354.1]
  NCTC10389_01142 (fragment) [VEE23055.1]
  NCTC10389_00539 (AmyX) (fragment) [VEE21886.1]
  NCTC10389_00113 (YcjM) (fragment) [VEE21101.1]
  NCTC10389_00757 [VEE22308.1]
  NCTC10389_01301 (Amye_4) (fragment) [VEE23356.1]
  NCTC10389_01755 (TreA) (fragment) [VEE23780.1]
  NCTC10389_01143 (TvaII) (fragment) [VEE23057.1]
GH16
  NCTC10389_01699 (fragment) [VEE23726.1]
GH23
  NCTC10389_00753 [VEE22300.1]
GH25
  NCTC10389_01050 [VEE22871.1]
  NCTC10389_01223 [VEE23212.1]
GH32
  NCTC10389_01608 (ScrB) [VEE23636.1]
GH73
  NCTC10389_00990 [VEE22761.1]
  NCTC10389_01181 [VEE23129.1]
  NCTC10389_00157 (LytG) [VEE21178.1]
GH77
  NCTC10389_01079 (MalQ) [VEE22929.1]
GH94
  NCTC10389_01698 [VEE23725.1]
  NCTC10389_01697 (fragment) [VEE23724.1]
GH170
  NCTC10389_00876 [VEE22536.1]
GHnc
  NCTC10389_01815 (IsaA) [VEE23840.1]
GT1
  NCTC10389_00672 (CpsF) (fragment) [VEE22151.1]
  NCTC10389_00673 (CpsG) (fragment) [VEE22153.1]
GT2
  NCTC10389_01067 (SpsA) [VEE22905.1]
  NCTC10389_01057 (HyaD) [VEE22885.1]
  NCTC10389_00242 (BcsA) [VEE21331.1]
  NCTC10389_01064 (KfoC) [VEE22899.1]
  NCTC10389_01061 (ArnC) [VEE22893.1]
  NCTC10389_00241 [VEE21329.1]
  NCTC10389_01052 (YfdH) [VEE22875.1]
GT4
  NCTC10389_01054 [VEE22879.1]
  NCTC10389_01053 [VEE22877.1]
  NCTC10389_01273 (MgtA) [VEE23301.1]
  NCTC10389_01068 [VEE22907.1]
  NCTC10389_00955 (EpsG) [VEE22691.1]
  NCTC10389_00968 (Eps15) [VEE22717.1]
  NCTC10389_00952 (CotsA) [VEE22684.1]
  NCTC10389_01274 (PimB) [VEE23303.1]
GT5
  NCTC10389_00543 (GlgA) [VEE21894.1]
GT11
  NCTC10389_00965 (Eps11) [VEE22711.1]
GT28
  NCTC10389_00378 (MurG) [VEE21575.1]
GT32
  NCTC10389_00966 (Eps10) [VEE22713.1]
GT35
  NCTC10389_00544 (Glgp_1) (fragment) [VEE21896.1]
  NCTC10389_00546 (Glgp_3) (fragment) [VEE21900.1]
  NCTC10389_00545 (Glgp_2) (fragment) [VEE21898.1]
  NCTC10389_01078 (Malp_1) [VEE22927.1]
GT51
  NCTC10389_00027 (Pbpd_1) [VEE20933.1]
  NCTC10389_00064 (Pona_1) [VEE21007.1]
  NCTC10389_00291 (Pona_2) [VEE21428.1]
GT119
  NCTC10389_01219 (FtsW) [VEE23204.1]
  NCTC10389_01161 (RodA) [VEE23091.1]
GTnc
  NCTC10389_01062 [VEE22895.1]
PL9
  NCTC10389_01269 (PelL) (fragment) [VEE23295.1]
CE7
  NCTC10389_00105 (Axe1) (fragment) [VEE21085.1]
CE9
  NCTC10389_00262 (NagA) [VEE21371.1]
CBM13+GH5
  NCTC10389_00101 (Gmug_2) (fragment) [VEE21077.1]
CBM26
  NCTC10389_01298 (Amye_1) (fragment) [VEE23350.1]
CBM26+CBM26
  NCTC10389_01299 (Amye_2) (fragment) [VEE23352.1]
CBM41+CBM41
  NCTC10389_01144 (AmY) [VEE23059.1]
CBM41+CBM48
  NCTC10389_00538 (Pula_1) (fragment) [VEE21884.1]
CBM48+GH13
  NCTC10389_01140 (Pula_2) [VEE23051.1]
  NCTC10389_00540 (GlgB) [VEE21888.1]
CBM50
  NCTC10389_01816 [VEE23841.1]
CBM107
  NCTC10389_01270 (fragment) [VEE23297.1]
  NCTC10389_01270 [VEE23297.1]